D-glucarate degradation in Mycolicibacterium frederiksbergense

Class: Carbohydrate acid metabolism. Proteins placed by automatic annotation (unreviewed entries).

Sub-pathway: 2,5-dioxopentanoate from D-glucarate
Step 2 of 2: 5-dehydro-4-deoxyglucarate dehydratase (EC 4.2.1.41). Genes: EXE63_18230 (A0A6H0S604)
  5-dehydro-4-deoxy-D-glucarate + H(+) = 2,5-dioxopentanoate + CO2 + H2O [RHEA:24608]
